Organism: Acetatifactor muris. Proteins placed by automatic annotation (unreviewed entries).

Sub-pathway: acetyl-CoA from myo-inositol
Step 2 of 7: myo-inosose-2 dehydratase (EC 4.2.1.44). Genes: iolE_3 (AMURIS_05333, A0A2K4ZPZ7)
  scyllo-inosose = 3D-3,5/4-trihydroxycyclohexane-1,2-dione + H2O [RHEA:14065]

Pathway: myo-inositol degradation into acetyl-CoA (polyol metabolism) in Acetatifactor muris.
